A KEGG organism pathway
Organism: Cytobacillus kochii (Prokaryotes > Bacteria > Bacilli > Cytobacillus)
Genes are placed on KEGG's reference pathway by orthology. The organism may not use every step.

Genes:
- CKF48_17195: protein translocase subunit SecDF [K12257]
- CKF48_10210: preprotein translocase subunit SecE [K03073]
- CKF48_14005: preprotein translocase subunit SecG [K03075]
- CKF48_10025: preprotein translocase subunit SecY [K03076]
- yajC (CKF48_17170): preprotein translocase subunit YajC [K03210]
- CKF48_10850: OxaA precursor [K03217]
- CKF48_15305: OxaA precursor [K03217]
- CKF48_13660: preprotein translocase subunit SecA [K03070; EC 7.4.2.8]
- CKF48_00750: signal recognition particle-docking protein FtsY [K03110]
- CKF48_00740: signal recognition particle protein [K03106; EC 3.6.5.4]
- tatA (CKF48_01745): twin-arginine translocase TatA/TatE family subunit [K03116]
- CKF48_03810: twin-arginine translocase TatA/TatE family subunit [K03116]
- tatA (CKF48_19495): twin-arginine translocase TatA/TatE family subunit [K03116]
- tatC (CKF48_03815): twin-arginine translocase subunit TatC [K03118]

This pathway is Bacterial secretion system - Cytobacillus kochii.
KEGG pathway bko03070
Class: Environmental Information Processing > Membrane transport
